Methionine Metabolism in Mycobacterium doricum DSM 44339
Subsystem of EMBL GEMs Mycobacterium doricum DSM 44339, a genome-scale metabolic model of Mycobacterium doricum DSM 44339. It holds 20 reactions and 13 genes.
The model file names no subsystems; reactions are grouped by the subsystem or pathway that their identifiers have in BiGG, VMH, KEGG or MetaCyc, so a group may be only a fragment of its pathway.

1. Homoserine O trans acetylase, EC 2.3.1.31
   Acetyl-CoA + L-Homoserine ⇌ Coenzyme A + O Acetyl L homoserine  (cytosol)
   Genes: WP_099050100.1

2. O acetylhomoserine  thiol  lyase, EC 2.5.1.49
   Hydrogen sulfide + O Acetyl L homoserine → Acetate + H+ + L-Homocysteine  (cytosol)
   Genes: WP_085188925.1

3. Adenosylhomocysteinase, EC 3.3.1.1
   S-Adenosyl-L-homocysteine + H2O ⇌ Adenosine + L-Homocysteine  (cytosol)
   Genes: WP_085190129.1

4. Cystathionine beta synthase, EC 4.2.1.22
   L-Homocysteine + L-Serine → L-Cystathionine + H2O  (cytosol)
   Genes: WP_085192765.1

5. Cystathionine g lyase, EC 4.4.1.1
   L-Cystathionine + H2O → 2-Oxobutanoate + L-Cysteine + Ammonium  (cytosol)
   Genes: WP_085188925.1

6. Metb1, EC 2.5.1.48
   L-Cysteine + O Acetyl L homoserine → Acetate + L-Cystathionine + H+  (cytosol)
   Genes: WP_085188925.1

7. Cystathionine b-lyase, EC 4.4.1.8
   L-Cystathionine + H2O → L-Homocysteine + Ammonium + Pyruvate  (cytosol)
   Genes: WP_085187162.1 or WP_085188925.1

8. Homocysteine S-methyltransferase, EC 2.1.1.10
   S-Adenosyl-L-methionine + L-Homocysteine → S-Adenosyl-L-homocysteine + H+ + L-Methionine  (cytosol)
   Genes: WP_085192190.1

9. Cytosine 5 methyltransferase, EC 2.1.1.37
   S-Adenosyl-L-methionine + Cytosine ⇌ S-Adenosyl-L-homocysteine + H+ + 5-Methylcytosine  (cytosol)

10. Methionine adenosyltransferase, EC 2.5.1.6
   ATP + H2O + L-Methionine → S-Adenosyl-L-methionine + Phosphate + Diphosphate  (cytosol)
   Genes: WP_085191459.1

11. Methionine oxidation (spontaneous)
   Hydrogen peroxide + L-Methionine → H2O + L-Methionine Sulfoxide  (cytosol)
   Genes: none (spontaneous)

12. L-methionine-S-oxide reductase, EC 1.8.4.14
   L-Methionine Sulfoxide + Reduced thioredoxin → H2O + L-Methionine + Oxidized thioredoxin  (cytosol)
   Genes: WP_085188175.1 or WP_085188177.1

13. Methionine oxidation 2 (spontaneous)
   Hydrogen peroxide + L-Methionine → H2O + L-methionine-R-sulfoxide  (cytosol)
   Genes: none (spontaneous)

14. L-methionine-R-sulfoxide reductase, EC 1.8.4.14
   L-methionine-R-sulfoxide + Reduced thioredoxin → H2O + L-Methionine + Oxidized thioredoxin  (cytosol)
   Genes: WP_085188175.1 or WP_085190874.1

15. Methionine synthase, EC 2.1.1.13
   5-Methyltetrahydrofolate + L-Homocysteine → H+ + L-Methionine + 5,6,7,8-Tetrahydrofolate  (cytosol)
   Genes: WP_085187621.1

16. METS, EC 2.1.1.13
   5-Methyltetrahydrofolate + L-Homocysteine → L-Methionine + 5,6,7,8-Tetrahydrofolate  (cytosol)
   Genes: WP_085187621.1

17. O-succinylhomoserine lyase (L-cysteine), EC 2.5.1.48
   L-Cysteine + O-Succinyl-L-homoserine → L-Cystathionine + H+ + Succinate  (cytosol)
   Genes: WP_085188925.1 or (WP_085189524.1 and WP_085191708.1)

18. Homoserine O-succinyltransferase, EC 2.3.1.46
   L-Homoserine + Succinyl-CoA → Coenzyme A + O-Succinyl-L-homoserine  (cytosol)

19. O-succinylhomoserine lyase (H2S), EC 2.5.1.48
   Hydrogen sulfide + O-Succinyl-L-homoserine → H+ + L-Homocysteine + Succinate  (cytosol)
   Genes: WP_085188925.1

20. O succinylhomoserine lyase  elimination   reversible, EC 4.2.99.9
   H2O + O-Succinyl-L-homoserine → 2-Oxobutanoate + H+ + Ammonium + Succinate  (cytosol)
   Genes: WP_085188925.1 or (WP_085189524.1 and WP_085191708.1)